EMBL GEMs Modestobacter marinus BC501: Carbohydrates and related molecules
Organism: Modestobacter marinus BC501
12 reactions and 6 genes.
The model file names no subsystems; reactions are grouped by the subsystem or pathway that their identifiers have in BiGG, VMH, KEGG or MetaCyc, so a group may be only a fragment of its pathway.

1. Aldehyde dehydrogenase  propanal  NAD
   H2O + NAD+ + Propanal -> 2 H+ + NADH + Propionate (n-C3:0)  (cytosol)
   Genes: WP_014742743.1

2. Aldehyde dehydrogenase  aminoacetaldehyde  NAD
   H2O + NAD+ + Aminoacetaldehyde -> Glycine + H+ + NADH  (cytosol)
   Genes: WP_014742743.1

3. Aldehyde dehydrogenase  hexanal  NAD, EC 1.2.1.3, 1.2.1.36, 1.2.1.48
   H2O + NAD+ + Hexanal -> 2 H+ + Hexanoate (n-C6:0) + NADH  (cytosol)
   Genes: WP_014742743.1

4. Arabinose reductase, EC 1.1.1.2, 1.1.1.21
   L-Arabinose + H+ + NADPH <-> NADP+ + L Arabinitol  (cytosol)
   Genes: WP_014743367.1

5. Beta glucosidase  cellobiose, EC 3.2.1.21, 3.2.1.74
   H2O + Cellobiose -> 2 D-Glucose  (extracellular space)
   Genes: WP_014740209.1

6. Beta glucosidase  methyl alpha D glucoside, EC 3.2.1.21
   H2O + Alpha Methyl D glucoside -> D-Glucose + Methanol  (extracellular space)
   Genes: WP_014740209.1

7. Beta glucosidase, EC 3.2.1.21
   H2O + Beta Methylglucoside -> D-Glucose + Methanol  (extracellular space)
   Genes: WP_014740209.1

8. FORAMD, EC 3.5.1.49
   H2O + Formamide -> Formate + Ammonium  (cytosol)
   Genes: WP_014743217.1

9. Gluconokinase, EC 2.7.1.12
   ATP + D Gluconate -> 6-Phospho-D-gluconate + ADP + H+  (cytosol)
   Genes: WP_014741070.1

10. Methyl cis aconitase
   2-Methylcitrate <-> Methylisocitrate  (cytosol)

11. Maltodextrin glucosidase  dextrin
   2 H2O + Dextrin -> 2 D-Glucose  (cytosol)
   Genes: WP_014743427.1

12. B phosphoglucomutase, EC 5.4.2.6
   Beta D glucose 6 phosphate <-> Beta D Glucose 1 phosphate  (cytosol)